Organism: Pseudacidovorax intermedius. Proteins placed by automatic annotation (unreviewed entries).

Sub-pathway: sn-glycerol 3-phosphate from glycerol
Step 1 of 1: glycerol kinase (EC 2.7.1.30). Genes: glpK (NS331_19140, A0A147GP28), glpK (DFR41_102549, A0A370FK27)
  glycerol + ATP = sn-glycerol 3-phosphate + ADP + H(+) [RHEA:21644]

Pathway: glycerol degradation via glycerol kinase pathway (polyol metabolism) in Pseudacidovorax intermedius.
